1-deoxy-D-xylulose 5-phosphate biosynthesis in Prunus avium

Class: Metabolic intermediate biosynthesis. Proteins placed by automatic annotation (unreviewed entries).

Sub-pathway: 1-deoxy-D-xylulose 5-phosphate from D-glyceraldehyde 3-phosphate and pyruvate
Step 1 of 1: 1-deoxy-D-xylulose-5-phosphate synthase (EC 2.2.1.7). Genes: LOC110746271 (A0A6P5RB73), LOC110752313 (A0A6P5S1T8), LOC110769123 (A0A6P5TNQ3)
  D-glyceraldehyde 3-phosphate + pyruvate + H(+) = 1-deoxy-D-xylulose 5-phosphate + CO2 [RHEA:12605]

Not placed at a step:
Other members. Genes: LOC110774221 (A0A6P5U594)
